EMBL GEMs Acinetobacter indicus CIP 110367: Lipopolysaccharide Biosynthesis / Recycling
Organism: Acinetobacter indicus CIP 110367
16 reactions and 16 genes.
The model file names no subsystems; reactions are grouped by the subsystem or pathway that their identifiers have in BiGG, VMH, KEGG or MetaCyc, so a group may be only a fragment of its pathway.

1. 3-deoxy -D-manno-octulosonic -acid 8-phosphate synthase, EC 2.5.1.55
   D-Arabinose 5-phosphate + H2O + Phosphoenolpyruvate => 3-Deoxy-D-manno-octulosonate 8-phosphate + Phosphate  (cytosol)
   Genes: kdsA

2. 3-deoxy-manno-octulosonate-8-phosphatase, EC 3.1.3.45
   H2O + 3-Deoxy-D-manno-octulosonate 8-phosphate => 3-Deoxy-D-manno-2-octulosonate + Phosphate  (cytosol)
   Genes: GA693_RS06595

3. 3-deoxy-manno-octulosonate cytidylyltransferase, EC 2.7.7.38
   CTP + 3-Deoxy-D-manno-2-octulosonate => CMP-3-deoxy-D-manno-octulosonate + Diphosphate  (cytosol)
   Genes: WP_016658224.1

4. 3-deoxy-D-manno-octulosonic acid transferase, EC 2.4.99.12
   CMP-3-deoxy-D-manno-octulosonate + 2,3,2'3'-Tetrakis(beta-hydroxymyristoyl)-D-glucosaminyl-1,6-beta-D-glucosamine 1,4'-bisphosphate => CMP + H+ + KDO-lipid IV(A)  (cytosol)
   Genes: WP_016658751.1

5. 3-deoxy-D-manno-octulosonic acid transferase, EC 2.4.99.13
   CMP-3-deoxy-D-manno-octulosonate + KDO-lipid IV(A) => CMP + H+ + KDO(2)-lipid IV(A)  (cytosol)
   Genes: WP_016658751.1

6. Endotoxin Synthesis (lauroyl transferase), EC 2.3.1.241
   Dodecanoyl-ACP (n-C12:0ACP) + KDO(2)-lipid IV(A) => Acyl carrier protein + KDO(2)-lipid IV(A) with laurate  (cytosol)
   Genes: lpxL

7. UDP-N-acetylglucosamine acyltransferase, EC 2.3.1.129
   (R)-3-Hydroxytetradecanoyl-[acyl-carrier protein] + UDP-N-acetyl-D-glucosamine <=> Acyl carrier protein + UDP-3-O-(3-hydroxytetradecanoyl)-N-acetylglucosamine  (cytosol)
   Genes: lpxA or (acpP and lpxA)

8. UDP-3-O-acetylglucosamine deacetylase, EC 3.5.1.108
   H2O + UDP-3-O-(3-hydroxytetradecanoyl)-N-acetylglucosamine => Acetate + UDP-3-O-(3-hydroxytetradecanoyl)-D-glucosamine  (cytosol)
   Genes: WP_016658740.1

9. UDP-3-O-(3-hydroxymyristoyl)glucosamine acyltransferase, EC 2.3.1.191
   (R)-3-Hydroxytetradecanoyl-[acyl-carrier protein] + UDP-3-O-(3-hydroxytetradecanoyl)-D-glucosamine => Acyl carrier protein + H+ + UDP-2,3-bis(3-hydroxytetradecanoyl)glucosamine  (cytosol)
   Genes: WP_016658198.1

10. Lipid A disaccaride synthase, EC 2.4.1.182
   2,3-Bis(3-hydroxytetradecanoyl)-beta-D-glucosaminyl 1-phosphate + UDP-2,3-bis(3-hydroxytetradecanoyl)glucosamine => H+ + Lipid A Disaccharide + UDP  (cytosol)
   Genes: WP_016658192.1

11. Tetraacyldisaccharide 4'kinase, EC 2.7.1.130
   ATP + Lipid A Disaccharide => ADP + H+ + 2,3,2'3'-Tetrakis(beta-hydroxymyristoyl)-D-glucosaminyl-1,6-beta-D-glucosamine 1,4'-bisphosphate  (cytosol)
   Genes: WP_016658225.1

12. UDP-sugar hydrolase, EC 3.6.1.54
   H2O + UDP-2,3-bis(3-hydroxytetradecanoyl)glucosamine => 2 H+ + 2,3-Bis(3-hydroxytetradecanoyl)-beta-D-glucosaminyl 1-phosphate + UMP  (cytosol)
   Genes: WP_016659048.1

13. Endotoxin Synthesis (myristoyl transferase), EC 2.3.1.243
   KDO(2)-lipid IV(A) with laurate + Myristoyl-ACP (n-C14:0ACP) => Acyl carrier protein + KDO(2)-lipid (A)  (cytosol)

14. Lipid A transport via ABC system (periplasm)
   ATP [cytosol] + H2O [cytosol] + KDO(2)-lipid (A) [cytosol] => ADP [cytosol] + H+ [cytosol] + Phosphate [cytosol] + KDO(2)-lipid (A) [periplasm]
   Genes: GA693_RS05320 or WP_016659118.1 or WP_016659662.1

15. Phosphoethanolamine transferase (c-C16:1)
   KDO(2)-lipid (A) + Phosphatidylethanolamine (dihexadec-9enoyl, n-C16:1) => 1,2-Diacyl-sn-glycerol (dihexadec-9-enoyl, n-C16:1) + Phosphoethanolamine KDO(2)-lipid (A)  (periplasm)
   Genes: WP_016658937.1

16. Phosphoethanolamine lipid A transport via vector (periplasm to extracellular)
   Phosphoethanolamine KDO(2)-lipid (A) [periplasm] => Phosphoethanolamine KDO(2)-lipid (A) [extracellular space]